Lipoprotein biosynthesis (diacylglyceryl transfer) in Bifidobacterium moraviense

Class: Protein modification. Proteins placed by automatic annotation (unreviewed entries).

Member: phosphatidylglycerol--prolipoprotein diacylglyceryl transferase (EC 2.5.1.145). Genes: lgt (G1C96_0285, A0A7Y0HYU4)
  L-cysteinyl-[prolipoprotein] + a 1,2-diacyl-sn-glycero-3-phospho-(1'-sn-glycerol) = an S-1,2-diacyl-sn-glyceryl-L-cysteinyl-[prolipoprotein] + sn-glycerol 1-phosphate + H(+) [RHEA:56712]
